Prephenate biosynthesis in Seleniivibrio woodruffii

Class: Metabolic intermediate biosynthesis. Proteins placed by automatic annotation (unreviewed entries).

Sub-pathway: prephenate from chorismate
Step 1 of 1: chorismate mutase (EC 5.4.99.5); prephenate dehydratase (EC 4.2.1.51). Genes: C8D98_0342 (A0A4R1KBG5)
  chorismate = prephenate [RHEA:13897]
  prephenate + H(+) = 3-phenylpyruvate + CO2 + H2O [RHEA:21648]
